Organism: Olea europaea
Source: MapMan bin assignment (PLAZA 5.0)

Genes assigned to this bin (1):
- Oeu010556.1

MapMan bin: Protein homeostasis > ubiquitin-proteasome system > membrane-associated protein degradation > ER-associated protein degradation (ERAD) > substrate processing > ubiquitin-binding adaptor (UFD3)
Identifier: 19.2.4.2.3.2
Parent bin: Protein homeostasis > ubiquitin-proteasome system > membrane-associated protein degradation > ER-associated protein degradation (ERAD) > substrate processing
